# Ascorbate and aldarate metabolism - Hoskinsella hominis
KEGG pathway ehn00053
Organism: Hoskinsella hominis (Prokaryotes > Bacteria > other Bacillota > Hoskinsella)
Derived from the reference map by orthology, which does not show that the pathway is active here.
Class: Metabolism > Carbohydrate metabolism

Ascorbate degradation, ascorbate => D-xylulose-5P (module M00550, partly present):
Step 1: Ascorbate => L-Ascorbate 6-phosphate. Protein N(pi)-phospho-L-histidine + Ascorbate <=> Protein histidine + L-Ascorbate 6-phosphate (R07671, EC 2.7.1.194). Catalysed by ascorbate PTS system EIIA or EIIAB component: H9Q80_05070; ascorbate PTS system EIIB component: H9Q80_03460, H9Q80_04815, H9Q80_05060, H9Q80_05105; ascorbate PTS system EIIC component: H9Q80_03455, H9Q80_04820, H9Q80_05065, H9Q80_05100, H9Q80_05170.
Step 2: L-Ascorbate 6-phosphate => 3-Dehydro-L-gulonate 6-phosphate. L-Ascorbate 6-phosphate + H2O <=> 3-Dehydro-L-gulonate 6-phosphate (R07677, EC 3.1.1.-). Catalysed by L-ascorbate 6-phosphate lactonase: ulaG (H9Q80_05075).
Step 3: 3-Dehydro-L-gulonate 6-phosphate => L-Xylulose 5-phosphate. Reaction R07125. No gene is listed for this step.
Step 4: L-Xylulose 5-phosphate => L-Ribulose 5-phosphate. L-Ribulose 5-phosphate <=> L-Xylulose 5-phosphate (R03244, EC 5.1.3.22). Catalysed by L-ribulose-5-phosphate 3-epimerase: H9Q80_05045.
Step 5: L-Ribulose 5-phosphate <=> D-Xylulose 5-phosphate (R05850, EC 5.1.3.4). Catalysed by L-ribulose-5-phosphate 4-epimerase: araD (H9Q80_05050), araD (H9Q80_07795).

Further reactions:
- D-Glucuronolactone <=> D-Glucarate. D-Glucuronolactone + NAD+ + 2 H2O <=> D-Glucarate + NADH + H+ (R02957, EC 1.2.1.3). Catalysed by aldehyde dehydrogenase (NAD+): H9Q80_13880.
- 2,5-Dioxopentanoate <=> 2-Oxoglutarate. 2,5-Dioxopentanoate + NADP+ + H2O <=> 2-Oxoglutarate + NADPH + H+ (R00264, EC 1.2.1.3). Catalysed by aldehyde dehydrogenase (NAD+): H9Q80_13880.
